# Zfhx4
Organism: Mus musculus (translated from human by orthology)
Evidence: text mining, prediction, high-throughput screens or automatic expansion of pathway diagrams; not curated as such by hand
Identifier: H3BLK8

Text-mined or predicted regulation:
Transcription factors without a cited paper, each regulates transcription of Zfhx4: Cebpa, E2f4, Egr1, Foxa1, Gata3, Prdm14, Runx1, Stat1, Tal1 [PAZAR, DoRothEA confidence D]; Eomes, Klf9, Lhx2, Nanog, Nfic, Onecut1, Otx2, Pcgf2, Pou4f2, Pou5f1, Runx3, Smad4, Sox2, Twist1 [ReMap, DoRothEA confidence D]; Foxp1 [HOCOMOCO, ReMap, DoRothEA confidence C]